Path2Models BMID000000140616: Phosphonate and phosphinate metabolism
Organism: Sulfobacillus acidophilus (strain ATCC 700253 / DSM 10332 / NAL)
3 reactions and 2 genes.
The model assigns no subsystems; reactions are grouped by the KEGG pathway of their KEGG reaction, so a group may be only a fragment of its pathway. Arrows are two-way because the pipeline did not curate directions.

reaction | equation | compartment | EC | gene rule | PMID
acetyl-CoA:demethylphosphinothricin N-acetyltransferase | H(+) + CoA + N-acetyl demethylphosphinothricin <=> acetyl-CoA(4-) + demethyl-phosphinothricin | intracellular | 2.3.1.- | Sulac_0077 | -
1-carboxyvinyl carboxyphosphonate phosphorylmutase | 1-carboxylatovinyl carboxylatophosphonate(3-) <=> carboxyphosphinopyruvate | intracellular | 2.7.8.23 | MetaCyc_GHYT_2202_MONOMER | -
carboxyphosphonopyruvate carboxy-lyase | H(+) + carboxyphosphinopyruvate <=> CO(2) + 3-[hydroxy(oxido)phosphoranyl]pyruvate(2-) | intracellular | 2.7.8.23 | MetaCyc_GHYT_2202_MONOMER | -